Lipid metabolism > glycerolipid biosynthesis > phosphatidylethanolamine > CDP-ethanolamine pathway > serine decarboxylase
Selaginella moellendorffii, MapMan bin assignment (PLAZA 5.0)

Identifier: 5.2.4.1.1
Parent bin: Lipid metabolism > glycerolipid biosynthesis > phosphatidylethanolamine > CDP-ethanolamine pathway

Genes assigned to this bin (1):
- SMO174G0152
